RNA biosynthesis > transcriptional regulation > transcription factor (MADS/AGL)
Musa acuminata, MapMan bin assignment (PLAZA 5.0)

Identifier: 15.5.14
Parent bin: RNA biosynthesis > transcriptional regulation

Genes assigned to this bin (97):
Ma01_g11930, Ma01_g18380, Ma01_g18390, Ma01_g20740, Ma02_g02200, Ma02_g03680, Ma02_g04560, Ma02_g06310, Ma02_g06320, Ma02_g08180, Ma02_g12050, Ma02_g13660, Ma02_g15490, Ma02_g20230, Ma02_g20240, Ma03_g02150, Ma03_g04320, Ma03_g05320, Ma03_g06740, Ma03_g07260, Ma03_g08420, Ma03_g17290, Ma03_g21090, Ma03_g24850, Ma03_g25430,
Ma03_g25760, Ma03_g26480, Ma03_g26910, Ma03_g31640, Ma04_g05410, Ma04_g11870, Ma04_g14430, Ma04_g20900, Ma04_g23400, Ma04_g30020, Ma04_g34810, Ma04_g36630, Ma05_g01150, Ma05_g01890, Ma05_g01930, Ma05_g01940, Ma05_g06360, Ma05_g10000, Ma05_g18560, Ma05_g22690, Ma05_g26810, Ma05_g27740, Ma05_g28910, Ma06_g01760, Ma06_g07660,
Ma06_g16260, Ma06_g20000, Ma06_g26090, Ma07_g00440, Ma07_g03020, Ma07_g12420, Ma07_g25120, Ma07_g28230, Ma08_g04270, Ma08_g04740, Ma08_g06010, Ma08_g07050, Ma08_g08930, Ma08_g08940, Ma08_g11420, Ma08_g12030, Ma08_g28680, Ma08_g28790, Ma09_g01340, Ma09_g05610, Ma09_g06890, Ma09_g12630, Ma09_g14590, Ma09_g14960, Ma09_g21260,
Ma09_g21270, Ma09_g29900, Ma10_g05280, Ma10_g07670, Ma10_g11270, Ma10_g14260, Ma10_g18550, Ma10_g19310, Ma10_g21430, Ma10_g29960, Ma11_g02670, Ma11_g02680, Ma11_g07440, Ma11_g12730, Ma11_g14170, Ma11_g14180, Ma11_g16180, Ma11_g17800, Ma11_g17960, Ma11_g19830, Ma11_g19840, Ma11_g24130
